One subsystem of EMBL GEMs Albimonas pacifica CGMCC 1 11030, a genome-scale metabolic model of Albimonas pacifica CGMCC 1 11030: 3 reactions and 4 genes.
The model file names no subsystems; reactions are grouped by the subsystem or pathway that their identifiers have in BiGG, VMH, KEGG or MetaCyc, so a group may be only a fragment of its pathway.

reaction | equation | compartment | EC | gene rule | PMID
Dehydrogluconokinase | ATP + 2 H+ + 2-Dehydro-D-gluconate -> ADP + 6-Phospho-2-dehydro-D-gluconate | cytosol | 2.7.1.13 | WP_092858972.1 | -
Phosphogluconate 2 dehydrogenase | NADPH + 6-Phospho-2-dehydro-D-gluconate <-> 6-Phospho-D-gluconate + 2 H+ + NADP+ | cytosol | 1.1.1.43 | WP_092865236.1 | -
GADktpp | FAD [cytosol] + D-Gluconate [periplasm] <-> FADH2 [cytosol] + 2-Dehydro-D-gluconate [periplasm] | several | 1.1.99.3 | WP_092856722.1 and WP_092859985.1 | -

Genes: WP_092858972.1, WP_092856722.1, WP_092859985.1, WP_092865236.1

Subsystem: Glycolysis